Organism: Physcomitrium patens
Source: MapMan bin assignment (PLAZA 5.0)

Subgroup 1 (5):
LOC112275508, LOC112276935, LOC112285676, Pp3c20_14150, Pp3c20_14153

Subgroup 2 (4):
LOC112275217 Pp3c20_12000 LOC112275894 LOC112275664

MapMan bin: Protein homeostasis > ubiquitin-proteasome system > ubiquitin-fold protein conjugation > SUMO conjugation (sumoylation) > SUMO E3 ligase activities
Identifier: 19.2.2.2.4
Parent bin: Protein homeostasis > ubiquitin-proteasome system > ubiquitin-fold protein conjugation > SUMO conjugation (sumoylation)
Child terms with annotated genes: Protein homeostasis > ubiquitin-proteasome system > ubiquitin-fold protein conjugation > SUMO conjugation (sumoylation) > SUMO E3 ligase activities > E3 ligase (SIZ1) (5); Protein homeostasis > ubiquitin-proteasome system > ubiquitin-fold protein conjugation > SUMO conjugation (sumoylation) > SUMO E3 ligase activities > E3 ligase (HPY2/NSE2) (4)
